A KEGG organism pathway
Organism: Lycium barbarum (goji berry) (Eukaryotes > Plants > Eudicots > Nightshade family)
Projected from a reference pathway through KEGG orthologs, so not all of it need apply to this organism.

[Reactions]
  GM1 => GM2. GM1 + H2O <=> GM2 + D-Galactose (R06010, EC 3.2.1.23). Catalysed by beta-galactosidase: 132645576.
  GM2 => GM3. GM2 + H2O <=> GM3 + N-Acetyl-D-galactosamine (R06004, EC 3.2.1.52). Catalysed by hexosaminidase: 132613873, 132640170, 132645086.

This pathway is Glycosphingolipid biosynthesis - ganglio series - Lycium barbarum (goji berry).
KEGG pathway lbb00604
Class: Metabolism > Glycan biosynthesis and metabolism
